N-acetylneuraminate degradation in Borreliella japonica

Class: Amino-sugar metabolism. Proteins placed by automatic annotation (unreviewed entries).

Sub-pathway: D-fructose 6-phosphate from N-acetylneuraminate
Step 3 of 5: N-acylglucosamine-6-phosphate 2-epimerase (EC 5.1.3.9). Genes: nanE (SAMN02983004_00203, A0A1G4P4F5)
  an N-acyl-D-glucosamine 6-phosphate = an N-acyl-D-mannosamine 6-phosphate [RHEA:23932]
Step 5 of 5: glucosamine-6-phosphate deaminase (EC 3.5.99.6). Genes: nagB (SAMN02983004_00704, A0A1G4PT68)
  alpha-D-glucosamine 6-phosphate + H2O = beta-D-fructose 6-phosphate + NH4(+) [RHEA:12172]
